Organism: Chinchilla lanigera
Source: Rat Genome Database Pathway Ontology annotations
Evidence codes: ISO sequence orthology

Genes annotated directly: ISO from SMPDB (7):
- Hsd11b1 (hydroxysteroid 11-beta dehydrogenase 1)
- Hsd11b2 (hydroxysteroid 11-beta dehydrogenase 2)
- LOC102014960 (cholesterol side-chain cleavage enzyme, mitochondrial)
- LOC102011010 (steroid 17-alpha-hydroxylase/17,20 lyase)
- Hsd3b2 (hydroxy-delta-5-steroid dehydrogenase, 3 beta- and steroid delta-isomerase 2)
- LOC102008255 (steroid 21-hydroxylase)
- Akr1d1 (aldo-keto reductase family 1 member D1)

Pathway: apparent mineralocorticoid excess syndrome pathway
An autosomal recessive condition resulting from alterations in steroid metabolism due to defects in HSD11B2 gene.
Identifier: PW:0002466
Parent terms: is a inborn error of steroid metabolism pathway
